heptaprenyl diphosphate biosynthesis

Organism: Zea mays CML52
Source: MaizeGDB_E2P2_CML52 E2P2 pathway table (computationally predicted pathway/genome database)

Reactions in order:
1. (2E,6E)-farnesyl diphosphate + 4 3-methylbut-3-en-1-yl diphosphate => all-trans-heptaprenyl diphosphate + 4 diphosphate (EC 2.5.1.30; TRANS-HEXAPRENYLTRANSTRANSFERASE-RXN)
   enzyme: heptaprenyl diphosphate synthase, encoded by Zm00019ab294690, Zm00019ab308310, Zm00019ab354570

Genes (3): Zm00019ab294690, Zm00019ab308310, Zm00019ab354570

Identifier: PWY-5807
Pathway class: All-trans Polyprenyl Diphosphate Biosynthesis
Linked pathways: (2E,6E)-farnesyl diphosphate -> trans, trans-farnesyl diphosphate biosynthesis
Evidence in the reference record: computational

Summary (from the reference record of this pathway):
In this pathway multiple units of isopentenyl diphosphate (IPP) undergo a series of polymerizations to form a polyisoprenoid chain.

The sequential addition of isoprenyl units to (2E,6E)-farnesyl diphosphate is performed by polyprenyl diphosphate synthase enzymes such as the Escherichia coli enzyme octaprenyl diphosphate synthase.

Additional isoprenoid units are added to a maximal length that is determined by the specific enzyme. Most organisms generate polyprenyl chains of predominantly one length. Once completed, the polyprenyl chain is incorporated into other molecules, such as quinones. The enzyme that attaches the polyprenyl chain to the quinone precursor molecule does not have a preference towards a particular length. Thus, the length of the polyprenyl chain in the mature quinone molecule is determined by the predominant polyprenyl diphosphate synthase enzyme of the organism.

In most organisms there is one type of a predominant quinone, with a specific polyprenyl chain length. However, most organisms also have minor amounts of quinones with a different polyprenyl chain length.

Organisms whose main quinone contains a chain of 7 isoprenyl units include some Gram-negative bacteria (for example, the gliding bacterium Flexibacter elegans and the phototroph Allochromatium vinosum strain D), but mostly Gram-positive bacteria, such as many members of the Bacillus, Staphylococcus and Listeria genera. For a review detailing the polyprenyl chain length in different bacteria, see [PMID 7022156].
